Fatty acid biosynthesis in Fusobacterium polymorphum

Class: Lipid metabolism. Proteins placed by automatic annotation (unreviewed entries).

Member: beta-ketoacyl-[acyl-carrier-protein] synthase III (EC 2.3.1.180). Genes: fabH (CBG50_00975, A0A1Z3CEI4)
  malonyl-[ACP] + acetyl-CoA + H(+) = 3-oxobutanoyl-[ACP] + CO2 + CoA [RHEA:12080]
Member: 3-oxoacyl-[acyl-carrier-protein] reductase (EC 1.1.1.100). Genes: fabG (CBG50_07525, A0A246ECX5)
  a (3R)-hydroxyacyl-[ACP] + NADP(+) = a 3-oxoacyl-[ACP] + NADPH + H(+) [RHEA:17397]
Member: beta-ketoacyl-[acyl-carrier-protein] synthase I (EC 2.3.1.41); beta-ketoacyl-[acyl-carrier-protein] synthase II (EC 2.3.1.179). Genes: fabF (CBG50_00990, A0A1Z3CFC3)
  a fatty acyl-[ACP] + malonyl-[ACP] + H(+) = a 3-oxoacyl-[ACP] + holo-[ACP] + CO2 [RHEA:22836]
  (9Z)-hexadecenoyl-[ACP] + malonyl-[ACP] + H(+) = 3-oxo-(11Z)-octadecenoyl-[ACP] + holo-[ACP] + CO2 [RHEA:55040]
Other members. Genes: acpP (CBG50_00985, A0A0D6FLB0)
